Amino acid metabolism > biosynthesis > aspartate family > aspartate-derived amino acids > isoleucine > dihydroxy-acid dehydratase
Anthoceros agrestis, MapMan bin assignment (PLAZA 5.0)

Identifier: 4.1.2.2.8.5
Parent bin: Amino acid metabolism > biosynthesis > aspartate family > aspartate-derived amino acids > isoleucine

Genes assigned to this bin (1):
- AagrBONN_evm.TU.Sc2ySwM_228.3337
